Pentose phosphate pathway in Indicator maculatus

Class: Carbohydrate degradation. Proteins placed by automatic annotation (unreviewed entries).

Sub-pathway: D-glyceraldehyde 3-phosphate and beta-D-fructose 6-phosphate from D-ribose 5-phosphate and D-xylulose 5-phosphate (non-oxidative stage)
Step 2 of 3: transaldolase (EC 2.2.1.2). Genes: Taldo1 (INDMAC_R00416, A0A7L1G5F5)
  D-sedoheptulose 7-phosphate + D-glyceraldehyde 3-phosphate = D-erythrose 4-phosphate + beta-D-fructose 6-phosphate [RHEA:17053]

Sub-pathway: D-ribulose 5-phosphate from D-glucose 6-phosphate (oxidative stage)
Step 2 of 3: 6-phosphogluconolactonase (EC 3.1.1.31). Genes: Pgls (INDMAC_R10104, A0A7L1G480)
  6-phospho-D-glucono-1,5-lactone + H2O = 6-phospho-D-gluconate + H(+) [RHEA:12556]
Step 2 of 3: 6-phosphogluconolactonase (EC 3.1.1.31); glucose-6-phosphate dehydrogenase (NADP(+)) (EC 1.1.1.49); glucose-6-phosphate dehydrogenase [NAD(P)(+)] (EC 1.1.1.363); glucose 1-dehydrogenase [NAD(P)(+)] (EC 1.1.1.47). Genes: H6pd (INDMAC_R13262, A0A7L1GGC8)
  6-phospho-D-glucono-1,5-lactone + H2O = 6-phospho-D-gluconate + H(+) [RHEA:12556]
  D-glucose 6-phosphate + NADP(+) = 6-phospho-D-glucono-1,5-lactone + NADPH + H(+) [RHEA:15841]
  D-glucose 6-phosphate + NAD(+) = 6-phospho-D-glucono-1,5-lactone + NADH + H(+) [RHEA:38215]
  D-glucosamine 6-phosphate + NADP(+) = 2-amino-2-deoxy-6-phospho-D-glucono-1,5-lactone + NADPH + 2 H(+) [RHEA:62088]
  D-galactose 6-phosphate + NAD(+) = 6-phospho-D-galactono-1,5-lactone + NADH + H(+) [RHEA:62076]
  2-deoxy-D-glucose 6-phosphate + NAD(+) = 2-deoxy-6-phospho-D-glucono-1,5-lactone + NADH + H(+) [RHEA:62064]
  D-glucose + NADP(+) = D-glucono-1,5-lactone + NADPH + H(+) [RHEA:14405]
  D-galactose 6-phosphate + NADP(+) = 6-phospho-D-galactono-1,5-lactone + NADPH + H(+) [RHEA:62072]
  2-deoxy-D-glucose 6-phosphate + NADP(+) = 2-deoxy-6-phospho-D-glucono-1,5-lactone + NADPH + H(+) [RHEA:62068]
  D-glucose + NAD(+) = D-glucono-1,5-lactone + NADH + H(+) [RHEA:14293]
  D-glucose 6-sulfate + NADP(+) = 6-sulfo-D-glucono-1,5-lactone + NADPH + H(+) [RHEA:62080]
Step 3 of 3: phosphogluconate dehydrogenase (NADP(+)-dependent, decarboxylating) (EC 1.1.1.44). Genes: Pgd (INDMAC_R09148, A0A7L1GGT4)
  6-phospho-D-gluconate + NADP(+) = D-ribulose 5-phosphate + CO2 + NADPH [RHEA:10116]

Not placed at a step:
Other members. Genes: Rpia (INDMAC_R05646, A0A7L1G8H6)
